A KEGG organism pathway
Organism: Microbulbifer variabilis (Prokaryotes > Bacteria > other Gammaproteobacteria > Microbulbifer)
Genes are placed on KEGG's reference pathway by orthology. The organism may not use every step.
Only part of this genome's gene assignments is listed here.

Reactions:
* 1D-myo-Inositol 3-phosphate => myo-Inositol. 1D-myo-Inositol 3-phosphate + H2O <=> myo-Inositol + Orthophosphate (R01187, EC 3.1.3.25). Catalysed by myo-inositol-1(or 4)-monophosphatase: MJO52_04760.
* Inositol 1-phosphate => myo-Inositol. Inositol 1-phosphate + H2O <=> myo-Inositol + Orthophosphate (R01185, EC 3.1.3.25). Catalysed by myo-inositol-1(or 4)-monophosphatase: MJO52_04760.
* 3-Oxopropanoate => Acetyl-CoA. 3-Oxopropanoate + CoA + NAD+ <=> Acetyl-CoA + CO2 + NADH + H+ (R00705, EC 1.2.1.18, 1.2.1.27). Catalysed by malonate-semialdehyde dehydrogenase (acetylating) / methylmalonate-semialdehyde dehydrogenase: MJO52_07160, MJO52_18955.
* 3-Oxopropanoate => Acetyl-CoA. 3-Oxopropanoate + CoA + NADP+ <=> Acetyl-CoA + CO2 + NADPH + H+ (R00706, EC 1.2.1.18). Catalysed by malonate-semialdehyde dehydrogenase (acetylating) / methylmalonate-semialdehyde dehydrogenase: MJO52_07160, MJO52_18955.
* Glycerone phosphate => D-Glyceraldehyde 3-phosphate. D-Glyceraldehyde 3-phosphate <=> Glycerone phosphate (R01015, EC 5.3.1.1). Catalysed by triosephosphate isomerase (TIM): tpiA (MJO52_17230).
* myo-Inositol 4-phosphate => myo-Inositol. myo-Inositol 4-phosphate + H2O <=> myo-Inositol + Orthophosphate (R01186, EC 3.1.3.25). Catalysed by myo-inositol-1(or 4)-monophosphatase: MJO52_04760.

Name of this pathway: Inositol phosphate metabolism - Microbulbifer variabilis
KEGG pathway mvb00562
Class: Metabolism > Carbohydrate metabolism
